One subsystem of Path2Models BMID000000141456, a genome-scale metabolic model of Aspergillus clavatus (strain ATCC 1007 / CBS 513.65 / DSM 816 / NCTC 3887 / NRRL 1): 4 reactions and 8 genes.
The model assigns no subsystems; reactions are grouped by the KEGG pathway of their KEGG reaction, so a group may be only a fragment of its pathway. Arrows are two-way because the pipeline did not curate directions.

reaction | equation | compartment | EC | gene rule | PMID
succinyl-CoA:acetoacetate CoA-transferase | acetoacetate + succinyl-CoA(5-) <-> acetoacetyl-CoA(4-) + succinate(2-) | intracellular | 2.8.3.5 | ACLA_030510 or ACLA_085500 | -
Acetyl-CoA:acetyl-CoA C-acetyltransferase | CoA + acetoacetyl-CoA(4-) <-> 2 acetyl-CoA(4-) | intracellular | 2.3.1.16, 2.3.1.9 | erg10B or ACLA_087310 | -
acetyl-CoA:acetoacetyl-CoA C-acetyltransferase (thioester-hydrolysing, carboxymethyl-forming) | H(+) + CoA + (3S)-3-hydroxy-3-methylglutaryl-CoA(5-) <-> acetoacetyl-CoA(4-) + H2O + acetyl-CoA(4-) | intracellular | 2.3.3.10, 4.1.3.5 | erg13 or erg13A | -
(S)-3-hydroxy-3-methylglutaryl-CoA acetoacetate-lyase (acetyl-CoA-forming) | acetoacetate + acetyl-CoA(4-) <-> (3S)-3-hydroxy-3-methylglutaryl-CoA(5-) | intracellular | 4.1.3.4 | ACLA_065820 or ACLA_071350 | -

Genes: erg10B, ACLA_087310, erg13, erg13A, ACLA_065820, ACLA_071350, ACLA_030510, ACLA_085500

Subsystem: Synthesis and degradation of ketone bodies